A KEGG organism pathway
Organism: Coprobacter secundus subsp. similis (Prokaryotes > Bacteria > Bacteroidota > Coprobacter)
Projected from a reference pathway through KEGG orthologs, so not all of it need apply to this organism.

## Genes
* Cop2CBH44_29770: transporter [K12340]
* Cop2CBH44_30140: transporter [K12340]
* Cop2CBH44_01310: membrane protein [K12340]
* Cop2CBH44_04700: transporter [K12340]
* Cop2CBH44_09660: transporter [K12340]
* Cop2CBH44_27520: membrane protein [K12340]
* Cop2CBH44_23710: protein translocase subunit SecDF [K12257]
* Cop2CBH44_27380: preprotein translocase subunit SecG [K03075]
* secY (Cop2CBH44_20860): protein translocase subunit SecY [K03076]
* Cop2CBH44_08060: preprotein translocase subunit YajC [K03210]
* yidC (Cop2CBH44_28490): membrane protein insertase YidC [K03217]
* secA (Cop2CBH44_26960): protein translocase subunit SecA [K03070; EC 7.4.2.8]
* ftsY (Cop2CBH44_15680): signal recognition particle receptor FtsY [K03110]
* ffh (Cop2CBH44_30770): signal recognition particle protein [K03106; EC 3.6.5.4]
* tatA (Cop2CBH44_16730): Sec-independent protein translocase protein TatA [K03116]
* tatC (Cop2CBH44_16710): Sec-independent protein translocase protein TatC [K03118]

Name of this pathway: Bacterial secretion system - Coprobacter secundus subsp. similis
KEGG pathway copr03070
Class: Environmental Information Processing > Membrane transport

Gram-negative bacteria secrete a wide range of proteins whose functions include biogenesis of organelles, such as pilli and flagella, nutrient acquisition, virulence, and efflux of drugs and other toxins. Six distinct secretion systems have been shown to mediate protein export through the inner and outer membranes of Gram-negative bacteria. These pathways are highly conserved throughout the Gram-negative bacterial species. In Gram-positive bacteria, secreted proteins are commonly translocated across the single membrane by the Sec pathway or the two-arginine (Tat) pathway.
